Aminosugar metabolism in Collinsella aerofaciens ERR2230122
Subsystem of AGORA2 Collinsella aerofaciens ERR2230122, a genome-scale metabolic model of Collinsella aerofaciens ERR2230122, version 2.01. It holds 14 reactions and 10 genes.

- N-acetyl-D-glucosamine + ATP -> N-acetyl-D-glucosamine 6-phosphate(2-) + ADP + H+ in the cytosol. N-Acetylglucosamine Kinase (EC 2.7.1.59), no gene assigned.
- N-acetyl-D-glucosamine 6-phosphate(2-) + H2O -> Acetate + D-Glucosamine 6-phosphate in the cytosol. N-Acetylglucosamine-6-Phosphate Deacetylase (EC 3.5.1.25), encoded by ERR2230122.contigs.RAST.CDS.87.
- D-Glucosamine 6-phosphate + H2O -> D-Fructose 6-phosphate + Ammonium in the cytosol. Glucosamine-6-Phosphate Deaminase (EC 3.5.99.6), encoded by ERR2230122.contigs.RAST.CDS.1647.
- D-Fructose 6-phosphate + L-glutamine -> D-Glucosamine 6-phosphate + L-glutamate in the cytosol. Glutamine-Fructose-6-Phosphate Transaminase (EC 2.6.1.16), encoded by ERR2230122.contigs.RAST.CDS.1082.
- N-acetyl-D-mannosamine 6-phosphate(2-) <-> N-acetyl-D-glucosamine 6-phosphate(2-) in the cytosol. N-acetylmannosamine 6-phosphate epimerase (EC 5.1.3.9), encoded by ERR2230122.contigs.RAST.CDS.598.
- N-acetylneuraminate -> N-acetyl-D-mannosamine + Pyruvate in the cytosol. N-Acetylneuraminate lyase (EC 4.1.3.3), no gene assigned.
- N-acetyl-D-mannosamine + ATP -> N-acetyl-D-mannosamine 6-phosphate(2-) + ADP + H+ in the cytosol. N-Acetyl-D-Mannosamine Kinase (EC 2.7.1.60), encoded by ERR2230122.contigs.RAST.CDS.597.
- ATP + D-Glucosamine -> ADP + D-Glucosamine 6-phosphate + H+ in the cytosol. Hexokinase (D-Glucosamine:ATP) (EC 2.7.1.1, 2.7.1.8), no gene assigned.
- N-Acetyl-D-glucosamine 1-phosphate + H+ + UTP -> Diphosphate + UDP-N-acetyl-alpha-D-glucosamine(2-) in the cytosol. UDP-N-Acetylglucosamine Diphosphorylase (EC 2.7.7.23), encoded by ERR2230122.contigs.RAST.CDS.410 and ERR2230122.contigs.RAST.CDS.410.
- UDP-N-acetyl-alpha-D-glucosamine(2-) <-> UDP-N-acetyl-D-mannosamine in the cytosol. UDP-N-acetylglucosamine 2-epimerase (EC 5.1.3.14), no gene assigned.
- UDP-N-acetyl-D-mannosamine + Undecaprenyl diphospho N-acetyl-glucosamine <-> N-Acetyl-beta-D-mannosaminyl-1,4-N-acetyl-D- glucosaminyldiphosphoundecaprenol + H+ + UDP in the cytosol. beta-1,4-N-acetylmannosaminyltransferase (EC 2.4.1.187), no gene assigned.
- UDP-N-acetyl-alpha-D-glucosamine(2-) <-> UDP-N-acetyl-D-galactosamine(2-) in the cytosol. UDP-N-Acetylglucosamine 4-Epimerase (EC 5.1.3.7), encoded by ERR2230122.contigs.RAST.CDS.502.
- Phosphoenolpyruvate + UDP-N-acetyl-alpha-D-glucosamine(2-) <-> phosphate + UDP-N-acetyl-3-O-(1-carboxyvinyl)-D-glucosamine in the cytosol. UDP-N-acetylglucosamine 1-carboxyvinyltransferase (EC 2.5.1.7), encoded by ERR2230122.contigs.RAST.CDS.1011.
- UDP-D-galactose(2-) -> UDP-D-galacto-1,4-furanose in the cytosol. UDPgalactopyranose mutase (EC 5.4.99.9), encoded by ERR2230122.contigs.RAST.CDS.1809 or ERR2230122.contigs.RAST.CDS.690.